Organism: Nicotiana tabacum
Source: PlantRegMap

Genes with the motif in their promoter (367):
LOC107769515, orf104c, LOC107819936, LOC107816246, LOC107775513, LOC107793408, LOC107776508, LOC107813362, LOC107830196, LOC107824908, LOC107825179, LOC107771679, LOC107832729, LOC107831463, LOC107791632, LOC107794990, LOC107779416, LOC107819748, LOC107783108, LOC107791137, LOC107827074, LOC107778539, LOC107802317, LOC107762149, LOC107805502,
LOC107766327, LOC107804297, LOC107770387, LOC107797646, LOC107782385, LOC107772438, LOC107785141, LOC107814148, LOC107825141, LOC107779095, LOC107831583, LOC107803287, LOC107824872, LOC107762941, LOC107771033, LOC107823236, LOC107831243, LOC107765064, LOC107772463, LOC107801360, LOC107767026, LOC107776474, LOC107827141, LOC107763045, LOC107819111,
LOC107783098, LOC107828393, LOC107803790, LOC107767730, LOC107798760, LOC107778654, LOC107775865, LOC107786203, LOC107782683, LOC107799153, LOC107820952, LOC107802796, LOC107811605, LOC107818337, LOC107824822, psbC, LOC107816868, LOC107764309, LOC107805820, atpF, LOC107769610, LOC107811817, LOC107792675, LOC107761293, LOC107762828,
LOC107827836, LOC107773241, LOC107829236, LOC107774120, LOC107797961, LOC107765913, LOC107766907, LOC107813255, LOC107790078, LOC107804717, LOC107823912, LOC107825113, LOC107813833, LOC107804308, LOC107815338, LOC107761285, LOC107806049, LOC107769804, LOC107797121, LOC107803310, LOC107780066, LOC107791776, LOC107786558, TRNAG-CCC, LOC107775090,
LOC107788574, LOC107788134, LOC107810219, TRNAH-GUG, LOC107786457, LOC107788337, LOC107765418, LOC107766255, LOC107817452, LOC107780274, LOC107815729, LOC107775010, LOC107798779, LOC107816381, LOC107804384, LOC107815733, LOC107830715, LOC107813835, LOC107779436, LOC107822325, LOC107804461, LOC107822192, LOC107789946, LOC107817731, LOC107813536,
LOC107803116, LOC107776875, LOC107809121, LOC107829049, LOC107828208, LOC107769290, LOC107809190, LOC107817007, LOC107829517, LOC107780521, LOC107774082, LOC107782193, LOC107786082, LOC107771770, LOC107786949, LOC107794374, LOC107797691, LOC107824439, LOC107774124, LOC107770151, LOC107820364, LOC107792520, LOC107794563, LOC107772196, LOC107763502,
LOC107792271, LOC107789665, LOC107822279, LOC107827791, LOC107805785, LOC107824005, LOC107776072, LOC107816086, LOC107790362, LOC107799892, LOC107766630, LOC107804894, LOC107806315, LOC107805525, LOC107781270, LOC107762595, LOC107761410, LOC107797997, TRNAE-CUC, LOC107766127, LOC107818662, LOC107768719, LOC107798021, LOC107818990, LOC107821102,
LOC107785695, LOC107829406, LOC107813982, LOC107761826, LOC107762104, LOC107827389, LOC107760197, LOC107796371, LOC107827902, LOC107817672, LOC107784725, LOC107778356, LOC107771623, LOC107783470, LOC107814775, LOC107786435, LOC107766201, LOC107811566, LOC107788893, LOC107827936, LOC107797712, LOC107766639, LOC107811188, LOC107820613, LOC107824218,
LOC107770185, LOC107816653, LOC107781714, LOC107832683, LOC107772674, LOC107765553, LOC107799602, LOC107824787, LOC107806848, LOC107807290, TRNAY-GUA, LOC107797232, LOC107769889, LOC107762557, LOC107806218, LOC107777223, LOC107797780, LOC107795738, LOC107825544, LOC107791242, LOC107785969, LOC107802156, LOC107793689, LOC107812701, LOC107794494,
LOC107777169, LOC107784499, LOC107767902, LOC107792167, LOC107830325, LOC107786268, LOC107762827, LOC107785298, LOC107764506, LOC107761684, LOC107817520, TRNAC-GCA, LOC107764032, TRNAE-UUC, LOC107806157, LOC107792152, LOC107799356, LOC107803420, LOC107814645, LOC107810185, LOC107806030, LOC107788934, LOC107821030, LOC107827497, LOC107791596,
LOC107798482, LOC107775666, LOC107762054, LOC107790815, LOC107781524, LOC107820969, LOC107795804, LOC107762614, TRNAG-GCC, LOC107767625, LOC107820707, LOC107800631, LOC107813534, LOC107823160, LOC107810780, LOC107827390, LOC107798331, LOC107803320, LOC107792274, LOC107830071, LOC107772017, LOC107791310, LOC107831446, LOC107790059, LOC107828150,
LOC107775284, LOC107785519, LOC107780156, LOC107779453, LOC107813049, LOC107800515, LOC107807956, LOC107769376, LOC107796611, LOC107804763, LOC107814623, LOC107764339, LOC107825520, LOC107805326, LOC107788170, LOC107785851, LOC107760100, LOC107787495, LOC107786610, LOC107787576, LOC107804968, LOC107776279, LOC107775768, LOC107792476, LOC107761856,
LOC107790160, LOC107793659, LOC107805104, LOC107763607, LOC107794859, LOC107769124, LOC107761101, LOC107826533, LOC107761053, LOC107797935, LOC107817748, LOC107823669, LOC107799962, LOC107784638, LOC107818986, LOC107776915, LOC107813245, LOC107817038, LOC107812420, LOC107797700, LOC107827988, LOC107783843, LOC107810961, LOC107797693, LOC107770092,
LOC107822008, LOC107826190, LOC107769023, LOC107763665, LOC107815834, LOC107763193, LOC107818408, LOC107773780, LOC107779268, LOC107783097, LOC107792919, LOC107820612, LOC107829248, LOC107788888, LOC107777616, LOC107774173, LOC107801283, LOC107805274, LOC107759091, LOC107793731, LOC107816888, LOC107772304, LOC107826534, LOC107785166, LOC107806161,
LOC107813653, LOC107770864, LOC107785229, LOC107827632, LOC107828080, LOC107826743, LOC107798514, LOC107820241, LOC107787919, LOC107780679, LOC107817347, TRNAW-CCA, LOC107825570, LOC107796946, LOC107788235, LOC107815911, LOC107780760

Regulon: LOC107822559 targets
